DNA damage response > DNA damage sensing and signalling > DNA double-strand break response kinase (ATM)
Chara braunii, MapMan bin assignment (PLAZA 5.0)

Identifier: 14.1.1
Parent bin: DNA damage response > DNA damage sensing and signalling

Genes assigned to this bin (1):
- CBR_g292
